purine degradation III (anaerobic)

Organism: Brachypodium distachyon
Source: BrachyCyc Gramene table (computationally predicted pathway/genome database)
The source copy stores no step order; order and directions below are inferred from shared metabolites.

Identifier: P164-PWY
Pathway class: Purine Nucleotide Degradation
Expected taxonomic range: Firmicutes
Evidence in the reference record: computational

Reaction steps:
1. xanthine + NAD+ + H2O <=> urate + NADH + H+ (EC 1.17.1.4; RXN0-901)
   enzyme: protein amino acid phosphorylation, encoded by BRADI1G06200, BRADI1G06160, BRADI1G56667, BRADI1G06177
   enzyme: FAD binding, encoded by BRADI1G15800, BRADI1G52740
2. a tetrahydrofolate + ATP + formate <=> an N10-formyltetrahydrofolate + ADP + phosphate (EC 6.3.4.3; FORMATETHFLIG-RXN)
   enzyme: unnamed (annotated "folic acid and derivative biosynthetic process"), encoded by BRADI2G35690, BRADI4G28150, BRADI3G01940
   enzyme: formate-tetrahydrofolate ligase activity, encoded by BRADI4G31680
3. formate + NAD+ => CO2 + NADH (EC 1.17.1.9; 1.2.1.2-RXN)
   enzyme: FMN binding, encoded by BRADI1G53800
   enzyme: cofactor binding, encoded by BRADI1G42270

Genes (12): BRADI1G06200, BRADI1G15800, BRADI1G52740, BRADI1G06160, BRADI1G56667, BRADI1G06177, BRADI2G35690, BRADI4G28150, BRADI3G01940, BRADI4G31680, BRADI1G53800, BRADI1G42270
